Vesicle trafficking > post-Golgi trafficking > vesicle tethering > RAB-GTPase membrane association > RAB-GTPase geranylgeranyltransferase (RGT) complex > subunit beta
Setaria italica, MapMan bin assignment (PLAZA 5.0)

Identifier: 22.3.4.4.1.2
Parent bin: Vesicle trafficking > post-Golgi trafficking > vesicle tethering > RAB-GTPase membrane association > RAB-GTPase geranylgeranyltransferase (RGT) complex

Genes assigned to this bin (1):
- Seita.6G207600
